AGORA2 Anaerostipes hadrus ERR1022422: Pyruvate metabolism
Organism: Anaerostipes hadrus ERR1022422
18 reactions and 35 genes.

reaction | equation | compartment | EC | gene rule | PMID
AACGLYDH: aldehyde dehydrogenase (aminoacetaldehyde, nad[c]) | Aminoacetaldehyde + H2O + NAD+ <-> Glycine + 2 H+ + NADH | cytosol | 1.2.1.3 | ERR1022422.contigs.RAST.CDS.900 | -
ALCD19: alcohol dehydrogenase (glycerol) | D-Glyceraldehyde + H+ + NADH <-> Glycerol + NAD+ | cytosol | 1.1.1.1 | ERR1022422.contigs.RAST.CDS.2760 or ERR1022422.contigs.RAST.CDS.1172 or ERR1022422.contigs.RAST.CDS.2118 or ERR1022422.contigs.RAST.CDS.1225 or ERR1022422.contigs.RAST.CDS.2709 | -
ALCD4: alcohol dehydrogenase (butanol) | butanol + NAD+ <-> Butanal + H+ + NADH | cytosol | 1.1.1.- | unknown gene and (ERR1022422.contigs.RAST.CDS.2788 or ERR1022422.contigs.RAST.CDS.2119 or ERR1022422.contigs.RAST.CDS.2447) | -
DHAPT: Dihydroxyacetone phosphotransferase | glycerone + Phosphoenolpyruvate -> Dihydroxyacetone phosphate + Pyruvate | cytosol | 2.7.1.121 | ERR1022422.contigs.RAST.CDS.2789 or ERR1022422.contigs.RAST.CDS.2790 | -
MGSA: Methylglyoxal Synthase | Dihydroxyacetone phosphate -> methylglyoxal + phosphate | cytosol | 4.2.3.3 | ERR1022422.contigs.RAST.CDS.3069 | -
LGTHL: Lactoylglutathione Lyase | Reduced glutathione + methylglyoxal -> (R)-S-lactoylglutathionate(1-) | cytosol | 4.4.1.5 | ERR1022422.contigs.RAST.CDS.3513 | -
GLYOX: Hydroxyacylglutathione Hydrolase | H2O + (R)-S-lactoylglutathionate(1-) -> Reduced glutathione + H+ + D-lactate | cytosol | 3.1.2.6 | ERR1022422.contigs.RAST.CDS.318 | -
LDH_D: D-Lactate Dehydrogenase | D-lactate + NAD+ <-> H+ + NADH + Pyruvate | cytosol | 1.1.1.28 | - | -
PFL: pyruvate formate lyase | CoA + Pyruvate -> Acetyl-CoA + Formate | cytosol | 2.3.1.54 | (ERR1022422.contigs.RAST.CDS.1685 or ERR1022422.contigs.RAST.CDS.1954 or ERR1022422.contigs.RAST.CDS.206 or ERR1022422.contigs.RAST.CDS.374) or (ERR1022422.contigs.RAST.CDS.1955 or ERR1022422.contigs.RAST.CDS.207 or ERR1022422.contigs.RAST.CDS.1684 or ERR1022422.contigs.RAST.CDS.375) | -
ACCOACL: Acetyl-CoA:carbon-dioxide ligase (ADP-forming) | Acetyl-CoA + Carboxybiotin-carboxyl-carrier protein -> Holocarboxylase (biotin covalent bound to Lys residue of apoC) + Malonyl-CoA | cytosol | 6.4.1.2 | ERR1022422.contigs.RAST.CDS.3218 and ERR1022422.contigs.RAST.CDS.3219 | -
POR4: Pyruvate-flavodoxin oxidoreductase (EC 1.2.7.-) | Acetyl-CoA + CO2 + Reduced ferredoxin <-> CoA + Oxidized ferredoxin + H+ + Pyruvate | cytosol | 1.2.7.1 | ERR1022422.contigs.RAST.CDS.864 or ERR1022422.contigs.RAST.CDS.861 or ERR1022422.contigs.RAST.CDS.862 or ERR1022422.contigs.RAST.CDS.863 or ERR1022422.contigs.RAST.CDS.419 | -
PTAr: phosphotransacetylase | Acetyl-CoA + phosphate <-> Acetyl phosphate + CoA | cytosol | 2.3.1.8 | ERR1022422.contigs.RAST.CDS.3100 | -
ACKr: acetate kinase | Acetate + ATP <-> Acetyl phosphate + ADP | cytosol | 2.7.2.1 | ERR1022422.contigs.RAST.CDS.3099 | -
ACYP_2: acylphosphatase (2) | Acetyl phosphate + H2O -> Acetate + H+ + phosphate | cytosol | 3.6.1.7 | ERR1022422.contigs.RAST.CDS.3107 | -
L_LACD: L-Lactate dehydrogenase, irreversible | 2 Ferricytochrome c + L-lactate -> 2 Ferrocytochrome C + 2 H+ + Pyruvate | cytosol | - | ERR1022422.contigs.RAST.CDS.2145 or ERR1022422.contigs.RAST.CDS.3518 | -
L_LACD2: L-Lactate dehydrogenase (ubiquinone) | L-lactate + Ubiquinone-8 -> Pyruvate + Ubiquinol-8 | cytosol | 1.1.2.3 | ERR1022422.contigs.RAST.CDS.3518 or ERR1022422.contigs.RAST.CDS.2145 | -
L_LACD3: L-Lactate dehydrogenase (menaquinone) | L-lactate + Menaquinone 8 -> Menaquinol 8 + Pyruvate | cytosol | 1.1.2.3 | ERR1022422.contigs.RAST.CDS.2145 or ERR1022422.contigs.RAST.CDS.3518 | -
ME2: Malic Enzyme (NADP) | L-malate + NADP+ -> CO2 + NADPH + Pyruvate | cytosol | 1.1.1.40 | ERR1022422.contigs.RAST.CDS.2635 | -

Genes: ERR1022422.contigs.RAST.CDS.900, ERR1022422.contigs.RAST.CDS.3218, ERR1022422.contigs.RAST.CDS.3219, ERR1022422.contigs.RAST.CDS.3099, ERR1022422.contigs.RAST.CDS.3107, ERR1022422.contigs.RAST.CDS.2760, ERR1022422.contigs.RAST.CDS.1172, ERR1022422.contigs.RAST.CDS.2118, ERR1022422.contigs.RAST.CDS.1225, ERR1022422.contigs.RAST.CDS.2709, ERR1022422.contigs.RAST.CDS.2788, ERR1022422.contigs.RAST.CDS.2119, ERR1022422.contigs.RAST.CDS.2447, ERR1022422.contigs.RAST.CDS.2789, ERR1022422.contigs.RAST.CDS.2790, ERR1022422.contigs.RAST.CDS.318, ERR1022422.contigs.RAST.CDS.3513, ERR1022422.contigs.RAST.CDS.2145, ERR1022422.contigs.RAST.CDS.3518, ERR1022422.contigs.RAST.CDS.2635, ERR1022422.contigs.RAST.CDS.3069, ERR1022422.contigs.RAST.CDS.1685, ERR1022422.contigs.RAST.CDS.1954, ERR1022422.contigs.RAST.CDS.206, ERR1022422.contigs.RAST.CDS.374, ERR1022422.contigs.RAST.CDS.1955, ERR1022422.contigs.RAST.CDS.207, ERR1022422.contigs.RAST.CDS.1684, ERR1022422.contigs.RAST.CDS.375, ERR1022422.contigs.RAST.CDS.864, ERR1022422.contigs.RAST.CDS.861, ERR1022422.contigs.RAST.CDS.862, ERR1022422.contigs.RAST.CDS.863, ERR1022422.contigs.RAST.CDS.419, ERR1022422.contigs.RAST.CDS.3100